RNA degradation - Globicephala melas (long-finned pilot whale)
KEGG pathway gmf03018
Organism: Globicephala melas (long-finned pilot whale) (Eukaryotes > Animals > Mammals > Artiodactyla)
The steps and any description are KEGG's general ones. This genome's genes are matched to them by orthology.
Class: Genetic Information Processing > Folding, sorting and degradation

The correct processing, quality control and turnover of cellular RNA molecules are critical to many aspects in the expression of genetic information. In eukaryotes, two major pathways of mRNA decay exist and both pathways are initiated by poly(A) shortening of the mRNA. In the 5' to 3' pathway, this is followed by decapping which then permits the 5' to 3' exonucleolytic degradation of transcripts. In the 3' to 5' pathway, the exosome, a large multisubunit complex, plays a key role. The exosome exists in archaeal cells, too. In bacteria, endoribonuclease E, a key enzyme involved in RNA decay and processing, organizes a protein complex called degradosome. RNase E or R interacts with the phosphate-dependent exoribonuclease polynucleotide phosphorylase, DEAD-box helicases, and additional factors in the RNA-degrading complex.

## Interactions and regulation (reference wiring, genes placed by orthology)
* Key: -> activation, -| inhibition, => induced expression, =| repressed expression, --- binding, -+- dissociation, ..> indirect effect, -/- lost interaction, ... state change.
* PABPC1L group (PABPC1L, PABPC5, PABPC1, PABPC4, PABPC4L) --- BTG4 group (BTG4, TOB1, TOB2, BTG1, BTG2, BTG3)
* PABPC1L group -> CNOT7/CNOT8

## Genes
* PFKM (115841388): 6-phosphofructokinase 1 [K00850; EC 2.7.1.11]
* PFKL (115841540): 6-phosphofructokinase 1 [K00850; EC 2.7.1.11]
* PFKP (115864535): 6-phosphofructokinase 1 [K00850; EC 2.7.1.11]
* PNPT1 (115863974): polyribonucleotide nucleotidyltransferase [K00962; EC 2.7.7.8]
* PNLDC1 (115851272): poly(A)-specific ribonuclease [K01148; EC 3.1.13.4]
* PARN (115867671): poly(A)-specific ribonuclease [K01148; EC 3.1.13.4]
* ENO2 (115841013): enolase 1/2/3 [K01689; EC 4.2.1.11]
* ENO3 (115855898): enolase 1/2/3 [K01689; EC 4.2.1.11]
* ENO1 (115865110): enolase 1/2/3 [K01689; EC 4.2.1.11]
* TENT4B (115840305): non-canonical poly(A) RNA polymerase PAPD5/7 [K03514; EC 2.7.7.19]
* TENT4A (115853246): non-canonical poly(A) RNA polymerase PAPD5/7 [K03514; EC 2.7.7.19]
* EXOSC9 (115857153): exosome complex component RRP45 [K03678]
* EXOSC2 (115842986): exosome complex component RRP4 [K03679]
* HSPA9 (115860068): molecular chaperone DnaK [K04043]
* HSPD1 (115852629): chaperonin GroEL [K04077; EC 5.6.1.7]
* EXOSC1 (115857843): exosome complex component CSL4 [K07573]
* CNOT4 (115851711): CCR4-NOT transcription complex subunit 4 [K10643; EC 2.3.2.27]
* EXOSC4 (115863364): exosome complex component RRP41 [K11600]
* PAN2 (115858595): PAB-dependent poly(A)-specific ribonuclease subunit 2 [K12571; EC 3.1.13.4]
* CNOT3 (115847774): CCR4-NOT transcription complex subunit 3 [K12580]
* CNOT7 (115839791): CCR4-NOT transcription complex subunit 7/8 [K12581]
* CNOT8 (115840812): CCR4-NOT transcription complex subunit 7/8 [K12581]
* DCPS (132593252): m7GpppX diphosphatase [K12584; EC 3.6.1.59]
* DIS3 (115843060): exosome complex exonuclease DIS3/RRP44 [K12585; EC 3.1.13.-]
* EXOSC8 (115866702): exosome complex component RRP43 [K12586]
* EXOSC6 (115856823): exosome complex component MTR3 [K12587]
* EXOSC7 (115846526): exosome complex component RRP42 [K12589]
* EXOSC5 (115862399): exosome complex component RRP46 [K12590]
* EXOSC10 (115864650): exosome complex exonuclease RRP6 [K12591; EC 3.1.13.-]
* 115857140: exosome complex protein LRP1 [K12592]
* C1D (115864047): exosome complex protein LRP1 [K12592]
* MPHOSPH6 (115856758): M-phase phosphoprotein 6, animal type [K12593]
* ZCCHC7 (115867861): protein AIR1/2 [K12597]
* MTREX (115845392): ATP-dependent RNA helicase DOB1 [K12598; EC 5.6.2.6]
* SKIC2 (115849417): antiviral helicase SKI2 [K12599; EC 5.6.2.6]
* SKIC3 (115847804): superkiller protein 3 [K12600]
* SKIC8 (115862742): WD repeat-containing protein 61 [K12602]
* CNOT6 (115846257): CCR4-NOT transcription complex subunit 6 [K12603; EC 3.1.13.4]
* CNOT6L (115864359): CCR4-NOT transcription complex subunit 6 [K12603; EC 3.1.13.4]
* CNOT1 (115847853): CCR4-NOT transcription complex subunit 1 [K12604]
* CNOT2 (115858458): CCR4-NOT transcription complex subunit 2 [K12605]
* CNOT9 (115848184): CCR4-NOT transcription complex subunit 9 [K12606]
* CNOT10 (115838860): CCR4-NOT transcription complex subunit 10 [K12607]
* DCP1B (115841103): mRNA-decapping enzyme 1B [K12611; EC 3.-.-.-]
* DDX6 (115842995): ATP-dependent RNA helicase DDX6/DHH1 [K12614; EC 5.6.2.7]
* EDC4 (115856923): enhancer of mRNA-decapping protein 4 [K12616]
* PATL1 (115848564): DNA topoisomerase 2-associated protein PAT1 [K12617]
* XRN1 (115862014): 5'-3' exoribonuclease 1 [K12618; EC 3.1.13.-]
* XRN2 (115861547): 5'-3' exoribonuclease 2 [K12619; EC 3.1.13.-]
* LSM1 (115840433): U6 snRNA-associated Sm-like protein LSm1 [K12620]
* LSM2 (115849397): U6 snRNA-associated Sm-like protein LSm2 [K12621]
* LSM3 (115848680): U6 snRNA-associated Sm-like protein LSm3 [K12622]
* LSM4 (115865370): U6 snRNA-associated Sm-like protein LSm4 [K12623]
* LSM5 (115853805): U6 snRNA-associated Sm-like protein LSm5 [K12624]
* LSM6 (115864457): U6 snRNA-associated Sm-like protein LSm6 [K12625]
* LSM7 (115846690): U6 snRNA-associated Sm-like protein LSm7 [K12626]
* LSM8 (115853562): U6 snRNA-associated Sm-like protein LSm8 [K12627]
* PABPC1L (115845540): polyadenylate-binding protein [K13126]
* PABPC5 (115849357): polyadenylate-binding protein [K13126]
* PABPC1 (115856609): polyadenylate-binding protein [K13126]
* PABPC4 (115859376): polyadenylate-binding protein [K13126]
* PABPC4L (115863742): polyadenylate-binding protein [K13126]
* DHX36 (115846141): ATP-dependent RNA helicase DHX36 [K14442; EC 5.6.2.6]
* BTG4 (115842030): protein Tob/BTG [K14443]
* TOB1 (115843602): protein Tob/BTG [K14443]
* TOB2 (115852738): protein Tob/BTG [K14443]
* BTG1 (115853032): protein Tob/BTG [K14443]
* BTG2 (115861707): protein Tob/BTG [K14443]
* BTG3 (115864241): protein Tob/BTG [K14443]
* NUDT16 (115863495): U8 snoRNA-decapping enzyme [K16855; EC 3.6.1.62, 3.6.1.64]
* DIS3L (115862895): DIS3-like exonuclease 1 [K18681; EC 3.1.13.-]
